MapMan bin: Coenzyme metabolism > pyridoxalphosphate biosynthesis > pyridoxal 5'-phosphate synthase complex > synthase component
Species: Punica granatum
Database: MapMan bin assignment (PLAZA 5.0)
Identifier: 7.7.1.1
Parent bin: Coenzyme metabolism > pyridoxalphosphate biosynthesis > pyridoxal 5'-phosphate synthase complex

Genes assigned to this bin (3):
- PGR102G1618
- PGR102G0784
- PGR004G2700
